Pathway: Peptidoglycan biosynthesis - Neisseria leonii
KEGG pathway nln00550
Organism: Neisseria leonii (Prokaryotes > Bacteria > Betaproteobacteria > Neisseria)
Derived from the reference map by orthology, which does not show that the pathway is active here.
Only part of this genome's gene assignments is listed here.
Class: Metabolism > Glycan biosynthesis and metabolism

Peptidoglycan is a macromolecule made of long aminosugar strands cross-linked by short peptides. It forms the cell wall in bacteria surrounding the cytoplasmic membrane. The glycan strands are typically comprised of repeating N-acetylglucosamine (GlcNAc) and N-acetylmuramic acid (MurNAc) disaccharides. Each MurNAc is linked to a peptide of three to five amino acid residues. Disaccharide subunits are first assembled on the cytoplasmic side of the bacterial membrane on a polyisoprenoid anchor (lipid I and II). Polymerization of disaccharide subunits by transglycosylases and cross-linking of glycan strands by transpeptidases occur on the other side of the membrane. Bacterial cell wall biosynthesis inhibitors form a major class of antibiotics.

Reactions:
  UDP-N-acetyl-alpha-D-glucosamine => UDP-N-acetyl-3-(1-carboxyvinyl)-D-glucosamine. Phosphoenolpyruvate + UDP-N-acetyl-alpha-D-glucosamine <=> UDP-N-acetyl-3-(1-carboxyvinyl)-D-glucosamine + Orthophosphate (R00660, EC 2.5.1.7). Catalysed by UDP-N-acetylglucosamine 1-carboxyvinyltransferase: murA (ORY85_08035).
  UDP-N-acetyl-3-(1-carboxyvinyl)-D-glucosamine => UDP-N-acetylmuramate. UDP-N-acetylmuramate + NAD+ <=> UDP-N-acetyl-3-(1-carboxyvinyl)-D-glucosamine + NADH + H+ (R03191, EC 1.3.1.98). Catalysed by UDP-N-acetylmuramate dehydrogenase: murB (ORY85_06145).
  UDP-N-acetylmuramate => UDP-N-acetylmuramoyl-L-alanine. ATP + UDP-N-acetylmuramate + L-Alanine <=> ADP + Orthophosphate + UDP-N-acetylmuramoyl-L-alanine (R03193, EC 6.3.2.8). Catalysed by UDP-N-acetylmuramate--alanine ligase: murC (ORY85_06720).
  UDP-N-acetylmuramoyl-L-alanine => UDP-N-acetylmuramoyl-L-alanyl-D-glutamate. ATP + UDP-N-acetylmuramoyl-L-alanine + D-Glutamate <=> ADP + Orthophosphate + UDP-N-acetylmuramoyl-L-alanyl-D-glutamate (R02783, EC 6.3.2.9). Catalysed by UDP-N-acetylmuramoylalanine--D-glutamate ligase: murD (ORY85_06735).
  UDP-N-acetylmuramoyl-L-alanyl-gamma-D-glutamyl-L-lysine + D-Alanyl-D-alanine => UDPMurNAc(oyl-L-Ala-D-gamma-Glu-L-Lys-D-Ala-D-Ala). ATP + UDP-N-acetylmuramoyl-L-alanyl-gamma-D-glutamyl-L-lysine + D-Alanyl-D-alanine <=> ADP + Orthophosphate + UDPMurNAc(oyl-L-Ala-D-gamma-Glu-L-Lys-D-Ala-D-Ala) (R04573, EC 6.3.2.10). Catalysed by UDP-N-acetylmuramoyl-tripeptide--D-alanyl-D-alanine ligase: murF (ORY85_06750).
  UDPMurNAc(oyl-L-Ala-D-gamma-Glu-L-Lys-D-Ala-D-Ala) + di-trans,poly-cis-Undecaprenyl phosphate => MurAc(oyl-L-Ala-D-gamma-Glu-L-Lys-D-Ala-D-Ala)-diphospho-undecaprenol. UDPMurNAc(oyl-L-Ala-D-gamma-Glu-L-Lys-D-Ala-D-Ala) + di-trans,poly-cis-Undecaprenyl phosphate <=> UMP + MurAc(oyl-L-Ala-D-gamma-Glu-L-Lys-D-Ala-D-Ala)-diphospho-undecaprenol (R05629, EC 2.7.8.13). Catalysed by phospho-N-acetylmuramoyl-pentapeptide-transferase: mraY (ORY85_06745).
  MurAc(oyl-L-Ala-D-gamma-Glu-L-Lys-D-Ala-D-Ala)-diphospho-undecaprenol => Undecaprenyl-diphospho-N-acetylmuramoyl-(N-acetylglucosamine)-L-alanyl-gamma-D-glutamyl-L-lysyl-D-alanyl-D-alanine. MurAc(oyl-L-Ala-D-gamma-Glu-L-Lys-D-Ala-D-Ala)-diphospho-undecaprenol + UDP-N-acetyl-alpha-D-glucosamine <=> Undecaprenyl-diphospho-N-acetylmuramoyl-(N-acetylglucosamine)-L-alanyl-gamma-D-glutamyl-L-lysyl-D-alanyl-D-alanine + UDP (R05662, EC 2.4.1.227). Catalysed by UDP-N-acetylglucosamine--N-acetylmuramyl-(pentapeptide) pyrophosphoryl-undecaprenol N-acetylglucosamine transferase: murG (ORY85_06725).
  UDP-N-acetylmuramoyl-L-alanyl-gamma-D-glutamyl-meso-2,6-diaminopimelate + D-Alanyl-D-alanine => UDP-N-acetylmuramoyl-L-alanyl-D-glutamyl-6-carboxy-L-lysyl-D-alanyl-D-alanine. ATP + UDP-N-acetylmuramoyl-L-alanyl-gamma-D-glutamyl-meso-2,6-diaminopimelate + D-Alanyl-D-alanine <=> ADP + Orthophosphate + UDP-N-acetylmuramoyl-L-alanyl-D-glutamyl-6-carboxy-L-lysyl-D-alanyl-D-alanine (R04617, EC 6.3.2.10). Catalysed by UDP-N-acetylmuramoyl-tripeptide--D-alanyl-D-alanine ligase: murF.
  UDP-N-acetylmuramoyl-L-alanyl-D-glutamyl-6-carboxy-L-lysyl-D-alanyl-D-alanine + di-trans,poly-cis-Undecaprenyl phosphate => Undecaprenyl-diphospho-N-acetylmuramoyl-L-alanyl-D-glutamyl-meso-2,6-diaminopimeloyl-D-alanyl-D-alanine. UDP-N-acetylmuramoyl-L-alanyl-D-glutamyl-6-carboxy-L-lysyl-D-alanyl-D-alanine + di-trans,poly-cis-Undecaprenyl phosphate <=> UMP + Undecaprenyl-diphospho-N-acetylmuramoyl-L-alanyl-D-glutamyl-meso-2,6-diaminopimeloyl-D-alanyl-D-alanine (R05630, EC 2.7.8.13). Catalysed by phospho-N-acetylmuramoyl-pentapeptide-transferase: mraY.
  Undecaprenyl-diphospho-N-acetylmuramoyl-L-alanyl-D-glutamyl-meso-2,6-diaminopimeloyl-D-alanyl-D-alanine => Undecaprenyl-diphospho-N-acetylmuramoyl-(N-acetylglucosamine)-L-alanyl-D-glutamyl-meso-2,6-diaminopimeloyl-D-alanyl-D-alanine. Undecaprenyl-diphospho-N-acetylmuramoyl-L-alanyl-D-glutamyl-meso-2,6-diaminopimeloyl-D-alanyl-D-alanine + UDP-N-acetyl-alpha-D-glucosamine <=> Undecaprenyl-diphospho-N-acetylmuramoyl-(N-acetylglucosamine)-L-alanyl-D-glutamyl-meso-2,6-diaminopimeloyl-D-alanyl-D-alanine + UDP (R05032, EC 2.4.1.227). Catalysed by UDP-N-acetylglucosamine--N-acetylmuramyl-(pentapeptide) pyrophosphoryl-undecaprenol N-acetylglucosamine transferase: murG.
  UDP-N-acetyl-3-(1-carboxyvinyl)-D-glucosamine => UDP-N-acetylmuramate. UDP-N-acetylmuramate + NADP+ <=> UDP-N-acetyl-3-(1-carboxyvinyl)-D-glucosamine + NADPH + H+ (R03192, EC 1.3.1.98). Catalysed by UDP-N-acetylmuramate dehydrogenase: murB.
  trans,trans-Farnesyl diphosphate => di-trans,poly-cis-Undecaprenyl diphosphate. trans,trans-Farnesyl diphosphate + 8 Isopentenyl diphosphate <=> di-trans,poly-cis-Undecaprenyl diphosphate + 8 Diphosphate (R06447, EC 2.5.1.31). Catalysed by undecaprenyl diphosphate synthase: uppS (ORY85_09075).
  di-trans,poly-cis-Undecaprenyl diphosphate => di-trans,poly-cis-Undecaprenyl phosphate. di-trans,poly-cis-Undecaprenyl diphosphate + H2O <=> di-trans,poly-cis-Undecaprenyl phosphate + Orthophosphate (R05627, EC 3.6.1.27). Catalysed by undecaprenyl-diphosphatase: ORY85_09660.

Other genes on the map:
  ftsW (ORY85_06730): peptidoglycan glycosyltransferase [K03588; EC 2.4.99.28]
  mtgA (ORY85_08915): peptidoglycan glycosyltransferase [K03814; EC 2.4.99.28]
  mrdA (ORY85_01530): penicillin-binding protein 2 [K05515; EC 3.4.16.4]
  rodA (ORY85_01525): peptidoglycan glycosyltransferase [K05837; EC 2.4.99.28]
